Organism: Acetomicrobium hydrogeniformans ATCC BAA-1850. Proteins placed by automatic annotation (unreviewed entries).

Other members. Genes: HMPREF1705_03412 (A0A0T5XD25)

Pathway: purine nucleoside salvage (purine metabolism) in Acetomicrobium hydrogeniformans ATCC BAA-1850.
